Organism: Mus spicilegus. Proteins placed by automatic annotation (unreviewed entries).

Member: cytochrome-c oxidase (EC 7.1.1.9). Genes: Cox1 (A0A6M5UNI4)
  4 Fe(II)-[cytochrome c] + O2 + 8 H(+)(in) = 4 Fe(III)-[cytochrome c] + 2 H2O + 4 H(+)(out) [RHEA:11436]
Other members. Genes: ENSMSIG00000001230.1 (A0A8C6G6G5), ENSMSIG00000003791.1 (A0A8C6GDI5), ENSMSIG00000004707.1 (A0A8C6GEW0), ENSMSIG00000006055.1 (A0A8C6GJJ3), ENSMSIG00000008553.1 (A0A8C6GPX3), ENSMSIG00000008791.1 (A0A8C6GRP4), ENSMSIG00000010830.1 (A0A8C6GWF6), ENSMSIG00000012294.1 (A0A8C6H1I4), ENSMSIG00000014063.1 (A0A8C6H559), ENSMSIG00000014452.1 (A0A8C6H7V7), ENSMSIG00000016613.1 (A0A8C6HCK6), ENSMSIG00000015963.1 (A0A8C6HDA8), ENSMSIG00000016282.1 (A0A8C6HDB3), ENSMSIG00000019707.1 (A0A8C6HK00), ENSMSIG00000024366.1 (A0A8C6HZG4), ENSMSIG00000026780.1 (A0A8C6I7P7), ENSMSIG00000030954.1 (A0A8C6II01), ENSMSIG00000030869.1 (A0A8C6IIK5), ENSMSIG00000009325.1 (A0A8C6MSZ0), ENSMSIG00000012139.1 (A0A8C6MUK9), ENSMSIG00000015647.1 (A0A8C6MWW3), ENSMSIG00000020673.1 (A0A8C6MZF5), ENSMSIG00000026183.1 (A0A8C6N2U4)

Pathway: oxidative phosphorylation (energy metabolism) in Mus spicilegus.
